Organism: Homo sapiens

Components:
1. CTDSPL2 (CTD small phosphatase-like protein 2, UniProt Q05D32)
2. STK35 (Serine/threonine-protein kinase 35, UniProt Q8TDR2)

hu.MAP: huMAP3_06216.1
Evidence: machine learning method evidence used in automatic assertion (ECO:0008004)

Complex: Predicted complex CTDSPL2-STK35
Complex Portal accession: CPX-12216